Lyases: phosphorus-oxygen lyases (EC 4.6) in the metabolic network rhea_CANAL of Candida albicans (strain SC5314 / ATCC MYA-2876) (Yeast)

- ribonuclease T2: a 3'-end 3'-phospho-ribonucleotide-RNA + a 5'-end dephospho-ribonucleoside-RNA <=> a ribonucleotidyl-ribonucleotide-RNA + H2O [generic compartment 1]. Genes: RNY11 or CAALFM_C504260WA. EC 4.6.1.19
